Organism: Oryza sativa Japonica Group

Ligands in cell-cell communication lists:
ARF (ADP-ribosylation factor 2): listed by PlantPhoneDB; from orthologs
C7IXQ3: listed by PlantPhoneDB; from orthologs
C7J9G0: listed by PlantPhoneDB; from orthologs
C7J9K5: listed by PlantPhoneDB; from orthologs
GPA1 (Guanine nucleotide-binding protein alpha-1 subunit): listed by PlantPhoneDB; from orthologs
GSTF1 (Probable glutathione S-transferase GSTF1): listed by PlantPhoneDB; from orthologs
GSTF2 (Probable glutathione S-transferase GSTF2): listed by PlantPhoneDB; from orthologs
HSP81-1 (Heat shock protein 81-1): listed by PlantPhoneDB; from orthologs
HSP81-2 (Heat shock protein 81-2): listed by PlantPhoneDB; from orthologs
HSP81-3 (Heat shock protein 81-3): listed by PlantPhoneDB; from orthologs
Os01g0110800: listed by PlantPhoneDB; from orthologs
Os01g0158600: listed by PlantPhoneDB; from orthologs
Os01g0160200: listed by PlantPhoneDB; from orthologs
Os01g0163000: listed by PlantPhoneDB; from orthologs
Os01g0265100: listed by PlantPhoneDB; from orthologs
Os01g0369700: listed by PlantPhoneDB; from orthologs
Os01g0370200: listed by PlantPhoneDB; from orthologs
Os01g0371500: listed by PlantPhoneDB; from orthologs
Os01g0372400: listed by PlantPhoneDB; from orthologs
Os01g0374000: listed by PlantPhoneDB; from orthologs
Os01g0729400: listed by PlantPhoneDB; from orthologs
Os01g0801500: listed by PlantPhoneDB; from orthologs
Os01g0813400 (ADP-ribosylation factor 1): listed by PlantPhoneDB; from orthologs
Os02g0153200: listed by PlantPhoneDB; from orthologs
Os02g0153400: listed by PlantPhoneDB; from orthologs
Os02g0153700: listed by PlantPhoneDB; from orthologs
Os02g0153900: listed by PlantPhoneDB; from orthologs
Os02g0154200: listed by PlantPhoneDB; from orthologs
Os03g0135300: listed by PlantPhoneDB; from orthologs
Os04g0349700: listed by PlantPhoneDB; from orthologs
Os04g0480500: listed by PlantPhoneDB; from orthologs
Os04g0649900: listed by PlantPhoneDB; from orthologs
Os05g0104200: listed by PlantPhoneDB; from orthologs
Os05g0104700: listed by PlantPhoneDB; from orthologs
Os05g0495900: listed by PlantPhoneDB; from orthologs
Os06g0687600: listed by PlantPhoneDB; from orthologs
Os06g0716700: listed by PlantPhoneDB; from orthologs
Os08g0425700: listed by PlantPhoneDB; from orthologs
Os08g0505900: listed by PlantPhoneDB; from orthologs
Os09g0394900: listed by PlantPhoneDB; from orthologs
Os09g0482200: listed by PlantPhoneDB; from orthologs
Os12g0211500: listed by PlantPhoneDB; from orthologs
Os12g0222900: listed by PlantPhoneDB; from orthologs
Q0D9G9: listed by PlantPhoneDB; from orthologs
Q0DLF8: listed by PlantPhoneDB; from orthologs
Q0E3R7: listed by PlantPhoneDB; from orthologs
Q0JQH1: listed by PlantPhoneDB; from orthologs
Q0JQY4: listed by PlantPhoneDB; from orthologs
Q2QVT8: listed by PlantPhoneDB; from orthologs
Q5VR20: listed by PlantPhoneDB; from orthologs
Q5Z664: listed by PlantPhoneDB; from orthologs
Q5Z675: listed by PlantPhoneDB; from orthologs
Q5ZCM3: listed by PlantPhoneDB; from orthologs
Q5ZEK5: listed by PlantPhoneDB; from orthologs
Q653X6: listed by PlantPhoneDB; from orthologs
Q66RK3: listed by PlantPhoneDB; from orthologs
Q67IT1: listed by PlantPhoneDB; from orthologs
Q67IT6: listed by PlantPhoneDB; from orthologs
Q67IT8: listed by PlantPhoneDB; from orthologs
Q67IT9: listed by PlantPhoneDB; from orthologs
Q6ET42: listed by PlantPhoneDB; from orthologs
Q6H7T6: listed by PlantPhoneDB; from orthologs
Q6I5I5: listed by PlantPhoneDB; from orthologs
Q75K58: listed by PlantPhoneDB; from orthologs
Q75M20: listed by PlantPhoneDB; from orthologs
Q7XKS4: listed by PlantPhoneDB; from orthologs
Q8LJN7: listed by PlantPhoneDB; from orthologs
Q8S5X7: listed by PlantPhoneDB; from orthologs
Q9AS53: listed by PlantPhoneDB; from orthologs
Q9LGK8: listed by PlantPhoneDB; from orthologs
Q9LGL4: listed by PlantPhoneDB; from orthologs
Q9LGN1: listed by PlantPhoneDB; from orthologs
RPS27AA (Ubiquitin-ribosomal protein eS31z fusion protein): listed by PlantPhoneDB; from orthologs
RPS27AB (Ubiquitin-ribosomal protein eS31y fusion protein): listed by PlantPhoneDB; from orthologs
Ub-CEP52-1 (Ubiquitin-ribosomal protein eL40z fusion protein): listed by PlantPhoneDB; from orthologs
Ub-CEP52-2 (Ubiquitin-ribosomal protein eL40y fusion protein): listed by PlantPhoneDB; from orthologs

Receptor: C7J409